A KEGG organism pathway
Organism: Conger conger (European conger) (Eukaryotes > Animals > Fishes > other Teleostei)
Derived from the reference map by orthology, which does not show that the pathway is active here.

Reactions
- Phenylpyruvate <=> L-Phenylalanine. L-Phenylalanine + 2-Oxoglutarate <=> Phenylpyruvate + L-Glutamate (R00694, EC 2.6.1.1, 2.6.1.5). Catalysed by tyrosine aminotransferase: tat (133131009); aspartate aminotransferase, cytoplasmic: 133115379, 133118603, 133140002; aspartate aminotransferase, mitochondrial: 133130368.
- Phenylacetaldehyde <=> Phenylacetic acid. Phenylacetaldehyde + NAD+ + H2O <=> Phenylacetic acid + NADH + H+ (R02536, EC 1.2.1.5). Catalysed by aldehyde dehydrogenase (NAD(P)+): aldh3b1 (133115270), aldh3b4 (133140806).
- Phenylacetaldehyde <=> Phenylacetic acid. Phenylacetaldehyde + NADP+ + H2O <=> Phenylacetic acid + NADPH + H+ (R02537, EC 1.2.1.5). Catalysed by aldehyde dehydrogenase (NAD(P)+): aldh3b1, aldh3b4.
- Phenylpyruvate <=> 2-Hydroxy-3-phenylpropenoate (R01378, EC 5.3.2.1). Catalysed by phenylpyruvate tautomerase: mif (133135375).
- L-Phenylalanine => Phenylpyruvate. L-Phenylalanine + H2O + Oxygen <=> Phenylpyruvate + Ammonia + Hydrogen peroxide (R00689, EC 1.4.3.2). Catalysed by L-amino-acid oxidase: il4i1 (133107619).
- L-Phenylalanine => Phenethylamine. L-Phenylalanine <=> Phenethylamine + CO2 (R00699, EC 4.1.1.28). Catalysed by aromatic-L-amino-acid/L-tryptophan decarboxylase: ddc (133134110).
- Phenethylamine <=> Phenylacetaldehyde. Phenethylamine + Oxygen + H2O <=> Phenylacetaldehyde + Ammonia + Hydrogen peroxide (R02613, EC 1.4.3.21, 1.4.3.4). Catalysed by monoamine oxidase: maoa (133116188), 133123851, 133124441, si:ch211-127i16.2 (133141500); primary-amine oxidase: aoc2 (133115159).
- L-Phenylalanine => L-Tyrosine. Tetrahydrobiopterin + L-Phenylalanine + Oxygen <=> Dihydrobiopterin + L-Tyrosine + H2O (R01795, EC 1.14.16.1). Catalysed by phenylalanine-4-hydroxylase: 133119029, pah (133134717).

This pathway is Phenylalanine metabolism - Conger conger (European conger).
KEGG pathway ccog00360
Class: Metabolism > Amino acid metabolism
